# RNA degradation - Lactobacillus kefiranofaciens subsp. kefiranofaciens
KEGG pathway lke03018
Organism: Lactobacillus kefiranofaciens subsp. kefiranofaciens (Prokaryotes > Bacteria > Bacilli > Lactobacillus)
Genes are placed on KEGG's reference pathway by orthology. The organism may not use every step.
Class: Genetic Information Processing > Folding, sorting and degradation

Genes
- eno (WANG_0768): Enolase [K01689; EC 4.2.1.11]
- eno (WANG_1440): Enolase [K01689; EC 4.2.1.11]
- WANG_0149: Exoribonuclease R [K12573; EC 3.1.13.1]
- WANG_1880: ATP-dependent RNA helicase-like protein [K05592; EC 5.6.2.7]
- WANG_0673: ATP-dependent DNA helicase RecQ [K03654; EC 5.6.2.4]
- WANG_0983: 2',3'-cyclic-nucleotide 2'-phosphodiesterase [K18682; EC 3.1.-.-]
- WANG_0807: Metallo-beta-lactamase superfamily hydrolase [K12574; EC 3.1.-.-]
- WANG_0820: Metallo-beta-lactamase [K12574; EC 3.1.-.-]
- pfk (WANG_0712): 6-phosphofructokinase [K00850; EC 2.7.1.11]
- dnaK (WANG_0448): Chaperone protein DnaK [K04043]
- groEL (WANG_0101): 60 kDa chaperonin [K04077; EC 5.6.1.7]
